Steroid hormone biosynthesis in Drosophila virilis
Subsystem of Path2Models BMID000000140759, a genome-scale metabolic model of Drosophila virilis. It holds 7 reactions and 2 genes.
The model assigns no subsystems; reactions are grouped by the KEGG pathway of their KEGG reaction, so a group may be only a fragment of its pathway. Arrows are two-way because the pipeline did not curate directions.

reaction | equation | compartment | EC | gene rule | PMID
17alpha-Hydroxypregnenolone:NAD+ 3-oxidoreductase | H(+) + NADH(2-) + 17alpha-hydroxyprogesterone <-> 17alpha-hydroxypregnenolone + NAD(+) | intracellular | 1.1.1.145, 5.3.3.1 | LOC6624633 | -
3beta-Hydroxyandrost-5-en-17-one:NAD+ 3-oxidoreductase/delta5-delta-4 isomerase | H(+) + NADH(2-) + androstenedione <-> dehydroepiandrosterone + NAD(+) | intracellular | 1.1.1.145, 5.3.3.1 | LOC6624633 | -
Estradiol-17beta:NAD+ 17-oxidoreductase | H(+) + NADH(2-) + estrone <-> 17beta-estradiol + NAD(+) | intracellular | 1.1.1.51, 1.1.1.62 | spidey | -
Estradiol-17beta:NADP+ 17-oxidoreductase | H(+) + estrone + NADPH <-> 17beta-estradiol + NADP(+) | intracellular | 1.1.1.51, 1.1.1.62 | spidey | -
Estriol:NADP+ 17-oxidoreductase | H(+) + 16alpha-hydroxyestrone + NADPH <-> estriol + NADP(+) | intracellular | 1.1.1.62 | spidey | -
Estriol:NAD+ 17-oxidoreductase | H(+) + NADH(2-) + 16alpha-hydroxyestrone <-> estriol + NAD(+) | intracellular | 1.1.1.62 | spidey | -
Pregnenolone:NAD+ 3-oxidoreductase | H(+) + NADH(2-) + progesterone <-> pregnenolone + NAD(+) | intracellular | 1.1.1.145, 1.1.1.51, 5.3.3.1 | LOC6624633 | -

Genes: LOC6624633, spidey